RIPK2
Organism: Homo sapiens
Modification: phosphorylation
Evidence: text mining, prediction, high-throughput screens or automatic expansion of pathway diagrams; not curated as such by hand; the effect may be indirect
Protein name: Receptor-interacting serine/threonine-protein kinase 2

Proteins and sites reported downstream:
1. CRK: Ser41 [PhosphoNetworks]; Ser83 [PhosphoNetworks]; Ser125 [PhosphoNetworks]; Ser194 [PhosphoNetworks]; Ser196 [PhosphoNetworks]
2. HLCS: Ser79 [PhosphoNetworks]
3. IKBKB: Ser177 [REACH; PMID 15620648]; Ser181 [REACH; PMID 15620648]
4. MAP2K7: Ser53 [PhosphoNetworks]; Ser55 [PhosphoNetworks]; Ser57 [PhosphoNetworks]
5. PRKCD: Ser302 [PhosphoNetworks]; Ser304 [PhosphoNetworks]
6. STAT4: Tyr693 [NCI-PID; PMID 11894097, 7638186, 7722452, 9890938]